A KEGG organism pathway
Organism: Anaerohalosphaera lusitana (Prokaryotes > Bacteria > Planctomycetota > Anaerohalosphaera)
Projected from a reference pathway through KEGG orthologs, so not all of it need apply to this organism.

[Reaction sequence 1]
Step 1: Pyruvate + Thiamin diphosphate => 2-(alpha-Hydroxyethyl)thiamine diphosphate. Pyruvate + Thiamin diphosphate <=> 2-(alpha-Hydroxyethyl)thiamine diphosphate + CO2 (R00014, EC 1.2.4.1). Catalysed by pyruvate dehydrogenase E1 component subunit alpha: acoA_2 (STSP2_02808); pyruvate dehydrogenase E1 component subunit beta: bfmBAB (STSP2_02809).
Step 2: 2-(alpha-Hydroxyethyl)thiamine diphosphate + Enzyme N6-(lipoyl)lysine <=> [Dihydrolipoyllysine-residue acetyltransferase] S-acetyldihydrolipoyllysine + Thiamin diphosphate (R03270, EC 1.2.4.1). Catalysed by pyruvate dehydrogenase E1 component subunit alpha: acoA_2; pyruvate dehydrogenase E1 component subunit beta: bfmBAB.
Step 3: [Dihydrolipoyllysine-residue acetyltransferase] S-acetyldihydrolipoyllysine <=> Acetyl-CoA + Enzyme N6-(dihydrolipoyl)lysine. Acetyl-CoA + Enzyme N6-(dihydrolipoyl)lysine <=> CoA + [Dihydrolipoyllysine-residue acetyltransferase] S-acetyldihydrolipoyllysine (R02569, EC 2.3.1.12). Catalysed by pyruvate dehydrogenase E2 component (dihydrolipoyllysine-residue acetyltransferase): pdhC_1 (STSP2_00163), pdhC_2 (STSP2_02441), pdhC_3 (STSP2_02810).
  Alternative to steps 1-3: Pyruvate => Acetyl-CoA. Pyruvate + CoA + NAD+ <=> Acetyl-CoA + CO2 + NADH + H+ (R00209, EC 1.2.1.104). Catalysed by pyruvate dehydrogenase E1 component subunit alpha: acoA_2; pyruvate dehydrogenase E1 component subunit beta: bfmBAB; dihydrolipoyl dehydrogenase: pdhD_1 (STSP2_02443), pdhD_2 (STSP2_03339); pyruvate dehydrogenase E2 component (dihydrolipoyllysine-residue acetyltransferase): pdhC_1, pdhC_2, pdhC_3. Alternatively: 2 Reduced ferredoxin + Acetyl-CoA + CO2 + 2 H+ <=> 2 Oxidized ferredoxin + Pyruvate + CoA (R01196, EC 1.2.7.1, 1.2.7.11). Catalysed by 2-oxoglutarate/2-oxoacid ferredoxin oxidoreductase subunit alpha: padG (STSP2_01587); 2-oxoglutarate/2-oxoacid ferredoxin oxidoreductase subunit beta: korB (STSP2_01586); pyruvate-ferredoxin/flavodoxin oxidoreductase: nifJ (STSP2_02890). Alternatively: Pyruvate + CoA + Oxidized flavodoxin <=> Acetyl-CoA + CO2 + Reduced flavodoxin (R10866, EC 1.2.8.1). Catalysed by pyruvate-ferredoxin/flavodoxin oxidoreductase: nifJ.
Step 4: Enzyme N6-(dihydrolipoyl)lysine <=> Enzyme N6-(lipoyl)lysine. Enzyme N6-(dihydrolipoyl)lysine + NAD+ <=> Enzyme N6-(lipoyl)lysine + NADH + H+ (R07618, EC 1.8.1.4). Catalysed by dihydrolipoyl dehydrogenase: pdhD_1, pdhD_2.

[Reaction sequence 2 (genes listed for only part of it)]
Step 1: Oxaloacetate + Acetyl-CoA <=> Citrate. Citrate + CoA <=> Acetyl-CoA + H2O + Oxaloacetate (R00351, EC 2.3.3.3). Catalysed by citrate (Re)-synthase: leuA_2 (STSP2_00175).
Step 2: Citrate <=> Isocitrate. Reaction R01325 then R01900 or R01324. No gene is listed for this step.
Step 3: Isocitrate => 2-Oxoglutarate. Isocitrate + NADP+ <=> Oxalosuccinate + NADPH + H+ (R01899, EC 1.1.1.42). Catalysed by isocitrate dehydrogenase: icd (STSP2_01181). Then: Oxalosuccinate <=> 2-Oxoglutarate + CO2 (R00268, EC 1.1.1.42). Catalysed by isocitrate dehydrogenase: icd. Alternatively: Isocitrate + NADP+ <=> 2-Oxoglutarate + CO2 + NADPH + H+ (R00267, EC 1.1.1.42). Catalysed by isocitrate dehydrogenase: icd.

[Reaction sequence 3 (genes listed for only part of it)]
Step 1: Acetyl-CoA + Oxaloacetate <=> Citrate. Reaction R00351 (leuA_2), as in step 1 of reaction sequence 2.
Step 2: Citrate <=> Isocitrate. Reaction R01325 then R01900 or R01324. No gene is listed for this step.
Step 3: Isocitrate => 2-Oxoglutarate. Reaction R01899 (icd), as in step 3 of reaction sequence 2. Then: Reaction R00268 (icd), as in step 3 of reaction sequence 2. Alternatively: Reaction R00267 (icd), as in step 3 of reaction sequence 2.
Step 4: 2-Oxoglutarate + Enzyme N6-(lipoyl)lysine => [Dihydrolipoyllysine-residue succinyltransferase] S-succinyldihydrolipoyllysine. Reaction R00621 then R03316 or R01700. No gene is listed for this step.
Step 5: [Dihydrolipoyllysine-residue succinyltransferase] S-succinyldihydrolipoyllysine <=> Succinyl-CoA + Enzyme N6-(dihydrolipoyl)lysine. Reaction R02570. No gene is listed for this step.
Step 6: Enzyme N6-(dihydrolipoyl)lysine <=> Enzyme N6-(lipoyl)lysine. Reaction R07618 (pdhD_1, pdhD_2), as in step 4 of reaction sequence 1.
  Alternative to steps 4-5: 2-Oxoglutarate <=> Succinyl-CoA. 2 Reduced ferredoxin + Succinyl-CoA + CO2 + 2 H+ <=> 2 Oxidized ferredoxin + 2-Oxoglutarate + CoA (R01197, EC 1.2.7.11, 1.2.7.3). Catalysed by 2-oxoglutarate/2-oxoacid ferredoxin oxidoreductase subunit alpha: padG; 2-oxoglutarate/2-oxoacid ferredoxin oxidoreductase subunit beta: korB; 2-oxoglutarate ferredoxin oxidoreductase subunit delta: STSP2_01588; 2-oxoglutarate ferredoxin oxidoreductase subunit gamma: porC (STSP2_01585).
Step 7: Succinyl-CoA <=> Succinate. Reaction R00405 or R00432 or R00727 or R10343. No gene is listed for this step.
Step 8: Succinate <=> Fumarate. Reaction R02164. No gene is listed for this step.
Step 9: Fumarate <=> (S)-Malate. (S)-Malate <=> Fumarate + H2O (R01082, EC 4.2.1.2). Catalysed by fumarate hydratase subunit alpha: ttdA (STSP2_00378); fumarate hydratase subunit beta: fumB (STSP2_01680).
Step 10: (S)-Malate => Oxaloacetate. Reaction R00342 or R00361. No gene is listed for this step.

[Further reactions]
  Oxaloacetate => Phosphoenolpyruvate. GTP + Oxaloacetate <=> GDP + Phosphoenolpyruvate + CO2 (R00431, EC 4.1.1.32). Catalysed by phosphoenolpyruvate carboxykinase (GTP): pckG (STSP2_00230).
  Oxaloacetate => Phosphoenolpyruvate. ITP + Oxaloacetate <=> IDP + Phosphoenolpyruvate + CO2 (R00726, EC 4.1.1.32). Catalysed by phosphoenolpyruvate carboxykinase (GTP): pckG.

This pathway is Citrate cycle (TCA cycle) - Anaerohalosphaera lusitana.
KEGG pathway alus00020
Class: Metabolism > Carbohydrate metabolism

[Modules complete in this genome]
  Citrate cycle, first carbon oxidation, oxaloacetate => 2-oxoglutarate (M00010)
  Pyruvate oxidation, pyruvate => acetyl-CoA (M00307)
